One subsystem of AGORA2 Lactobacillus rhamnosus ERR2221226, a genome-scale metabolic model of Lactobacillus rhamnosus ERR2221226, version 2.01: 23 reactions and 15 genes.
Reactions are grouped by the subsystem they have in other AGORA2 strains.

1. Carbamoyl-Phosphate Synthase (Glutamine-Hydrolysing), EC 6.3.5.5
   2 ATP + L-glutamine + H2O + Bicarbonate → 2 ADP + Carbamoyl phosphate + L-glutamate + 2 H+ + phosphate  (cytoplasm)
   Genes: ERR2221226.contigs.RAST.CDS.2886 and ERR2221226.contigs.RAST.CDS.2885
   Rhea 18636; KEGG R00575; MetaNetX MNXR96485

2. aspartate carbamoyltransferase, EC 2.1.3.2
   L-aspartate + Carbamoyl phosphate → N-Carbamoyl-L-aspartate + H+ + phosphate  (cytoplasm)
   Genes: ERR2221226.contigs.RAST.CDS.2888
   Rhea 20016; KEGG R01397; MetaNetX MNXR96080

3. Dihydroorotase, EC 3.5.2.3
   (S)-dihydroorotate + H2O ⇌ N-Carbamoyl-L-aspartate + H+  (cytoplasm)
   Genes: ERR2221226.contigs.RAST.CDS.2887
   Rhea 24299; KEGG R01993; MetaNetX MNXR97428

4. CTP Synthase (Glutamine), EC 6.3.4.2
   ATP + L-glutamine + H2O + UTP → ADP + CTP + L-glutamate + 2 H+ + phosphate  (cytoplasm)
   Genes: ERR2221226.contigs.RAST.CDS.2510
   Rhea 26429; KEGG R00573; MetaNetX MNXR96945

5. dihydoorotic acid dehydrogenase (quinone8), EC 1.3.5.2
   (S)-dihydroorotate + Ubiquinone-8 → Orotate + Ubiquinol-8  (cytoplasm)
   Genes: (unknown gene and ERR2221226.contigs.RAST.CDS.2884) or ERR2221226.contigs.RAST.CDS.160
   MetaNetX MNXR68704

6. Orotidine-5-phosphate pyrophosphate phosphoribosyltransferase, EC 2.4.2.10
   Orotate + 5-Phospho-alpha-D-ribose 1-diphosphate → Orotidine 5-phosphate + Diphosphate  (cytoplasm)
   Genes: ERR2221226.contigs.RAST.CDS.2882
   MetaNetX MNXR69599

7. Orotidine-5-Phosphate Decarboxylase, EC 4.1.1.23
   H+ + Orotidine 5-phosphate → CO2 + UMP  (cytoplasm)
   Genes: ERR2221226.contigs.RAST.CDS.2883
   Rhea 11599; KEGG R00965; MetaNetX MNXR102190

8. dihydroorotic acid (menaquinone-8), EC 1.3.5.2
   (S)-dihydroorotate + Menaquinone 8 → Menaquinol 8 + Orotate  (cytoplasm)
   Genes: (unknown gene and ERR2221226.contigs.RAST.CDS.2884) or ERR2221226.contigs.RAST.CDS.160
   MetaNetX MNXR26702

9. Uridine Kinase (ATP:Uridine), EC 2.7.1.213, 2.7.1.48
   ATP + Uridine → ADP + H+ + UMP  (cytoplasm)
   Genes: ERR2221226.contigs.RAST.CDS.2025
   KEGG R00964; MetaNetX MNXR105162

10. cytidine kinase (dCTP:Cytidine), EC 2.7.1.48
   Cytidine + dCTP → CMP + dCDP + H+  (cytoplasm)
   Genes: ERR2221226.contigs.RAST.CDS.2025
   MetaNetX MNXR73903

11. cytidine kinase (dUTP:Cytidine), EC 2.7.1.48
   Cytidine + dUTP → CMP + dUDP + H+  (cytoplasm)
   Genes: ERR2221226.contigs.RAST.CDS.2025
   MetaNetX MNXR73904

12. cytidine kinase (dATP:Cytidine), EC 2.7.1.48
   Cytidine + dATP → CMP + dADP + H+  (cytoplasm)
   Genes: ERR2221226.contigs.RAST.CDS.2025
   MetaNetX MNXR59265

13. cytidine kinase (dGTP:Cytidine), EC 2.7.1.48
   Cytidine + dGTP → CMP + dGDP + H+  (cytoplasm)
   Genes: ERR2221226.contigs.RAST.CDS.2025
   MetaNetX MNXR73843

14. cytidine kinase (dTTP:Cytidine), EC 2.7.1.48
   Cytidine + dTTP → CMP + dTDP + H+  (cytoplasm)
   Genes: ERR2221226.contigs.RAST.CDS.2025
   MetaNetX MNXR73844

15. uridine kinase (GTP:Uridine), EC 2.7.1.48
   GTP + Uridine → GDP + H+ + UMP  (cytoplasm)
   Genes: ERR2221226.contigs.RAST.CDS.2025
   KEGG R00968; MetaNetX MNXR105163

16. uridine kinase (ITP:Uridine), EC 2.7.1.48
   ITP(3-) + Uridine → H+ + IDP(3-) + UMP  (cytoplasm)
   Genes: ERR2221226.contigs.RAST.CDS.2025
   KEGG R00970; MetaNetX MNXR105164

17. uridine kinase (UTP:Uridine), EC 2.7.1.48
   Uridine + UTP → H+ + UDP + UMP  (cytoplasm)
   Genes: ERR2221226.contigs.RAST.CDS.2025
   MetaNetX MNXR73712

18. uridine kinase (dCTP:Uridine), EC 2.7.1.48
   dCTP + Uridine → dCDP + H+ + UMP  (cytoplasm)
   Genes: ERR2221226.contigs.RAST.CDS.2025
   MetaNetX MNXR73895

19. uridine kinase (dUTP:Uridine), EC 2.7.1.48
   dUTP + Uridine → dUDP + H+ + UMP  (cytoplasm)
   Genes: ERR2221226.contigs.RAST.CDS.2025
   MetaNetX MNXR73896

20. uridine kinase (dATP:Uridine), EC 2.7.1.48
   dATP + Uridine → dADP + H+ + UMP  (cytoplasm)
   Genes: ERR2221226.contigs.RAST.CDS.2025
   MetaNetX MNXR59266

21. uridine kinase (dGTP:Uridine), EC 2.7.1.48
   dGTP + Uridine → dGDP + H+ + UMP  (cytoplasm)
   Genes: ERR2221226.contigs.RAST.CDS.2025
   MetaNetX MNXR73814

22. uridine kinase (dTTP:Uridine), EC 2.7.1.48
   dTTP + Uridine → dTDP + H+ + UMP  (cytoplasm)
   Genes: ERR2221226.contigs.RAST.CDS.2025
   MetaNetX MNXR73845

23. yUMP synthetase, EC 4.2.1.70
   alpha-D-Ribose 5-phosphate + uracil ⇌ H2O + Pseudouridine 5-phosphate  (cytoplasm)
   Genes: (ERR2221226.contigs.RAST.CDS.500 and ERR2221226.contigs.RAST.CDS.2129) or (ERR2221226.contigs.RAST.CDS.2808 and unknown gene and ERR2221226.contigs.RAST.CDS.2891 and ERR2221226.contigs.RAST.CDS.1086 and unknown genes
   MetaNetX MNXR70083

Subsystem: Pyrimidine synthesis